DTMP biosynthesis via salvage pathway in Moritella yayanosii

Class: Pyrimidine metabolism. Proteins placed by automatic annotation (unreviewed entries).

Sub-pathway: dTMP from thymine
Step 1 of 2: thymidine phosphorylase (EC 2.4.2.4); pyrimidine-nucleoside phosphorylase (EC 2.4.2.2). Genes: deoA (MORIYA_3640, A0A330LV20)
  thymidine + phosphate = 2-deoxy-alpha-D-ribose 1-phosphate + thymine [RHEA:16037]
